EMBL GEMs Bacillus oryziterrae ZYK: Transport, extracellular
Organism: Bacillus oryziterrae ZYK
39 reactions and 22 genes.
The model file names no subsystems; reactions are grouped by the subsystem or pathway that their identifiers have in BiGG, VMH, KEGG or MetaCyc, so a group may be only a fragment of its pathway.

reaction | equation | compartment | EC | gene rule | PMID
4 aminobutyrate reversible transport in via proton symport | 4-Aminobutanoate [extracellular space] + H+ [extracellular space] <=> 4-Aminobutanoate [cytosol] + H+ [cytosol] | several | - | WP_017755467.1 | -
Acetaldehyde reversible transport | Acetaldehyde [extracellular space] <=> Acetaldehyde [cytosol] | several | - | none (spontaneous) | -
L alanine reversible transport via proton symport | L-Alanine [extracellular space] + H+ [extracellular space] <=> L-Alanine [cytosol] + H+ [cytosol] | several | - | WP_017754417.1 | -
Alanine-Sodium symporter | L-Alanine [extracellular space] + Sodium [extracellular space] => L-Alanine [cytosol] + Sodium [cytosol] | several | - | WP_017754417.1 | -
L arganine reversible transport via proton symport | L-Arginine [extracellular space] + H+ [extracellular space] => L-Arginine [cytosol] + H+ [cytosol] | several | - | WP_017754080.1 or WP_017755467.1 | -
L-asparate transport via proton symport (3 H) | L-Aspartate [extracellular space] + 3 H+ [extracellular space] => L-Aspartate [cytosol] + 3 H+ [cytosol] | several | - | WP_017754790.1 | -
Lysine/Cadaverine antiporter | 1,5-Diaminopentane [cytosol] + H+ [extracellular space] + L-Lysine [extracellular space] => H+ [cytosol] + L-Lysine [cytosol] + 1,5-Diaminopentane [extracellular space] | several | - | - | -
Choline transport via proton symport | Choline [extracellular space] + H+ [extracellular space] <=> Choline [cytosol] + H+ [cytosol] | several | - | - | -
CO2 transporter via diffusion | CO2 [extracellular space] <=> CO2 [cytosol] | several | - | none (spontaneous) | -
Deoxycytidine transport in via proton symport | Deoxycytidine [extracellular space] + H+ [extracellular space] => Deoxycytidine [cytosol] + H+ [cytosol] | several | - | WP_017756723.1 | -
D lactate transport via proton symport | H+ [extracellular space] + D-Lactate [extracellular space] <=> H+ [cytosol] + D-Lactate [cytosol] | several | - | - | -
Fumarate transport via proton symport (3 H) | Fumarate [extracellular space] + 3 H+ [extracellular space] => Fumarate [cytosol] + 3 H+ [cytosol] | several | - | WP_017754790.1 | -
Glycolate transport via proton symport, reversible | Glycolate [extracellular space] + H+ [extracellular space] <=> Glycolate [cytosol] + H+ [cytosol] | several | - | WP_017753478.1 | -
Glycine reversible transport via proton symport | Glycine [extracellular space] + H+ [extracellular space] <=> Glycine [cytosol] + H+ [cytosol] | several | - | WP_017754417.1 | -
Guanine reversible transport via proton symport | Guanine [extracellular space] + H+ [extracellular space] => Guanine [cytosol] + H+ [cytosol] | several | - | WP_017755002.1 | -
H2O transport via diffusion | H2O [extracellular space] <=> H2O [cytosol] | several | - | none (spontaneous) | -
H2St | Hydrogen sulfide [extracellular space] <=> Hydrogen sulfide [cytosol] | several | - | none (spontaneous) | -
Hypoxanthine reversible transport via proton symport | H+ [extracellular space] + Hypoxanthine [extracellular space] => H+ [cytosol] + Hypoxanthine [cytosol] | several | - | WP_017755002.1 | -
Potassium reversible transport  via proton symport | H+ [extracellular space] + Potassium [extracellular space] => H+ [cytosol] + Potassium [cytosol] | several | - | WP_017753503.1 and WP_017753550.1 | -
L lactate reversible transport via proton symport | H+ [extracellular space] + L-Lactate [extracellular space] <=> H+ [cytosol] + L-Lactate [cytosol] | several | - | WP_017753478.1 | -
Malate transport via proton symport (3 H) | 3 H+ [extracellular space] + L-Malate [extracellular space] => 3 H+ [cytosol] + L-Malate [cytosol] | several | - | WP_017754790.1 | -
Sodium proton antiporter  HNA is 11 | Sodium [cytosol] + H+ [extracellular space] => H+ [cytosol] + Sodium [extracellular space] | several | - | WP_017754144.1 or WP_017754656.1 or WP_017756315.1 | -
Sodium proton antiporter (H:NA is 1.5) | 2 Sodium [cytosol] + 3 H+ [extracellular space] => 3 H+ [cytosol] + 2 Sodium [extracellular space] | several | - | WP_017754733.1 | -
Ammonia reversible transport | Ammonium [extracellular space] <=> Ammonium [cytosol] | several | - | WP_017755476.1 (can also be spontaneous) | -
NO transport (diffusion) | Nitric oxide [extracellular space] <=> Nitric oxide [cytosol] | several | - | - | -
O2 transport  diffusion | O2 [extracellular space] <=> O2 [cytosol] | several | - | none (spontaneous) | -
Phosphate reversible transport via symport | H+ [extracellular space] + Phosphate [extracellular space] <=> H+ [cytosol] + Phosphate [cytosol] | several | - | WP_017753868.1 or WP_017754453.1 | -
Pantothenate reversible transport via proton symport | H+ [extracellular space] + (R)-Pantothenate [extracellular space] <=> H+ [cytosol] + (R)-Pantothenate [cytosol] | several | - | WP_017754198.1 | -
L proline reversible transport via proton symport | H+ [extracellular space] + L-Proline [extracellular space] <=> H+ [cytosol] + L-Proline [cytosol] | several | - | WP_017754196.1 or WP_017755467.1 | -
Na+/Proline-L symporter | Sodium [extracellular space] + L-Proline [extracellular space] => Sodium [cytosol] + L-Proline [cytosol] | several | - | WP_017754347.1 | -
Pyridoxine transport via diffusion | Pyridoxine [extracellular space] <=> Pyridoxine [cytosol] | several | - | - | -
L-serine via sodium symport | Sodium [extracellular space] + L-Serine [extracellular space] => Sodium [cytosol] + L-Serine [cytosol] | several | - | WP_017754353.1 | -
SO4t4 2 | 2 Sodium [extracellular space] + Sulfate [extracellular space] => 2 Sodium [cytosol] + Sulfate [cytosol] | several | - | WP_017753539.1 | -
Spermidine transport out via proton antiport | Spermidine [cytosol] + H+ [extracellular space] => H+ [cytosol] + Spermidine [extracellular space] | several | - | WP_017754203.1 | -
Succintate transport via proton symport (3 H) | 3 H+ [extracellular space] + Succinate [extracellular space] => 3 H+ [cytosol] + Succinate [cytosol] | several | - | WP_017754790.1 | -
Succinate transport via proton symport | H+ [extracellular space] + Succinate [extracellular space] <=> H+ [cytosol] + Succinate [cytosol] | several | - | WP_017754790.1 | -
L-threonine  via sodium symport | Sodium [extracellular space] + L-Threonine [extracellular space] => Sodium [cytosol] + L-Threonine [cytosol] | several | - | WP_017754353.1 | -
Urea transport via facilitate diffusion | Urea [extracellular space] <=> Urea [cytosol] | several | - | - | -
Uridine transport in via proton symport | H+ [extracellular space] + Uridine [extracellular space] => H+ [cytosol] + Uridine [cytosol] | several | - | WP_017756723.1 | -

Genes: WP_017755467.1, WP_017754417.1, WP_017754080.1, WP_017754790.1, WP_017756723.1, WP_017753478.1, WP_017755002.1, WP_017753503.1, WP_017753550.1, WP_017754144.1, WP_017754656.1, WP_017756315.1, WP_017754733.1, WP_017755476.1, WP_017753868.1, WP_017754453.1, WP_017754198.1, WP_017754196.1, WP_017754347.1, WP_017754353.1, WP_017753539.1, WP_017754203.1